EMBL GEMs Corynebacterium flavescens OJ8: Folate Metabolism
Organism: Corynebacterium flavescens OJ8
15 reactions and 10 genes.
The model file names no subsystems; reactions are grouped by the subsystem or pathway that their identifiers have in BiGG, VMH, KEGG or MetaCyc, so a group may be only a fragment of its pathway.

- NADPH + Folate -> 7,8-Dihydrofolate + NADP+ in the cytosol. Folate reductase (EC 1.5.1.3), encoded by CFLV_RS03985 [WP_075729426_1].
- ATP + Formate + 5,6,7,8-Tetrahydrofolate -> 10-Formyltetrahydrofolate + ADP + Phosphate in the cytosol. Formate-tetrahydrofolate ligase (EC 6.3.4.3), encoded by CFLV_RS06355 [WP_075729810_1].
- H2O + 5,10-Methenyltetrahydrofolate <-> 10-Formyltetrahydrofolate + H+ in the cytosol. Methenyltetrahydrofolate cyclohydrolase (EC 3.5.4.9), encoded by CFLV_RS02680 [WP_075729205_1] or CFLV_RS06355 [WP_075729810_1].
- Glycolaldehyde + H2O + NAD+ -> Glycolate + 2 H+ + NADH in the cytosol. Glycolaldehyde dehydrogenase (EC 1.2.1.21), encoded by CFLV_RS00805 [WP_075728887_1].
- Glycine + NAD+ + 5,6,7,8-Tetrahydrofolate -> CO2 + 5,10-Methylenetetrahydrofolate + NADH + Ammonium in the cytosol. Glycine Cleavage System (EC 2.1.2.10), encoded by gcvH [WP_075730160_1].
- 5,10-Methylenetetrahydrofolate + NADP+ <-> 5,10-Methenyltetrahydrofolate + NADPH in the cytosol. Methylenetetrahydrofolate dehydrogenase (NADP) (EC 1.5.1.5), encoded by CFLV_RS02680 [WP_075729205_1].
- H2O + 5,10-Methenyltetrahydrofolate -> 5-Formyltetrahydrofolate + H+ in the cytosol. Tetrahydrofolate aminomethyltransferase (EC 2.1.2.10), no gene assigned.
- 5-Formyltetrahydrofolate + H+ -> H2O + 5,10-Methenyltetrahydrofolate in the cytosol. Aminomethyltransferase (EC 2.1.2.10), encoded by gcvT [WP_075730159_1].
- 5-Formyltetrahydrofolate + ATP -> ADP + 5,10-Methenyltetrahydrofolate + Phosphate in the cytosol. 5 formethyltetrahydrofolate cyclo ligase (EC 6.3.3.2), encoded by CFLV_RS04185 [WP_075729457_1].
- 5,10-Methylenetetrahydrofolate + NAD+ -> 5,10-Methenyltetrahydrofolate + NADH in the cytosol. Methylenetetrahydrofolate dehydrogenase  NAD (EC 1.5.1.15), encoded by CFLV_RS02680 [WP_075729205_1].
- 2 H+ + 5,10-Methylenetetrahydrofolate + NADH -> 5-Methyltetrahydrofolate + NAD+ in the cytosol. 5,10-methylenetetrahydrofolate reductase (NADH) (EC 1.5.1.20), encoded by CFLV_RS00170 [WP_075728793_1].
- H+ + 5,10-Methylenetetrahydrofolate + NADH -> 5-Methyltetrahydrofolate + NAD+ in the cytosol. 5,10-methylenetetrahydrofolate reductase (NADH) (EC 1.5.1.20), encoded by CFLV_RS00170 [WP_075728793_1].
- 2 H+ + 5,10-Methylenetetrahydrofolate + NADPH -> 5-Methyltetrahydrofolate + NADP+ in the cytosol. 5 10 methylenetetrahydrofolatereductase  NADPH (EC 1.5.1.20), encoded by CFLV_RS00170 [WP_075728793_1].
- ATP + 2 Amino 4 hydroxy 6 hydroxymethyl 7 8 dihydropteridine -> AMP + H+ + 2 Amino 4 hydroxy 6 hydroxymethyl 7 8 dihydropteridine diphosphate in the cytosol. 2-amino-4-hydroxy-6-hydroxymethyldihydropteridine diphosphokinase, encoded by folK [WP_075730574_1].
- 4-Aminobenzoate + 2 Amino 4 hydroxy 6 hydroxymethyl 7 8 dihydropteridine diphosphate -> Dihydropteroate + Diphosphate in the cytosol. Dihydropteroate synthase (EC 2.5.1.15), encoded by folP [WP_075730576_1] or folP [WP_075731075_1].

Genes: folP, CFLV_RS03985, gcvT, CFLV_RS04185, CFLV_RS06355, CFLV_RS00805, gcvH, folK, CFLV_RS02680, CFLV_RS00170